Thiamine diphosphate biosynthesis in Rhizobium vallis

Class: Cofactor biosynthesis. Proteins placed by automatic annotation (unreviewed entries).

Sub-pathway: 4-methyl-5-(2-phosphoethyl)-thiazole from 5-(2-hydroxyethyl)-4-methylthiazole
Step 1 of 1: hydroxyethylthiazole kinase (EC 2.7.1.50). Genes: thiM (EFQ99_03260, A0A3S0QYG5)
  5-(2-hydroxyethyl)-4-methylthiazole + ATP = 4-methyl-5-(2-phosphooxyethyl)-thiazole + ADP + H(+) [RHEA:24212]

Sub-pathway: thiamine phosphate from 4-amino-2-methyl-5-diphosphomethylpyrimidine and 4-methyl-5-(2-phosphoethyl)-thiazole
Step 1 of 1: thiamine phosphate synthase (EC 2.5.1.3). Genes: EFQ99_29810 (A0A3S0SM77)
  4-methyl-5-(2-phosphooxyethyl)-thiazole + 4-amino-2-methyl-5-(diphosphooxymethyl)pyrimidine + H(+) = thiamine phosphate + diphosphate [RHEA:22328]
  2-(2-carboxy-4-methylthiazol-5-yl)ethyl phosphate + 4-amino-2-methyl-5-(diphosphooxymethyl)pyrimidine + 2 H(+) = thiamine phosphate + CO2 + diphosphate [RHEA:47848]
  2-[(2R,5Z)-2-carboxy-4-methylthiazol-5(2H)-ylidene]ethyl phosphate + 4-amino-2-methyl-5-(diphosphooxymethyl)pyrimidine + 2 H(+) = thiamine phosphate + CO2 + diphosphate [RHEA:47844]
Step 1 of 1: thiamine phosphate synthase (EC 2.5.1.3). Genes: thiE (EFQ99_03255, A0A432PTE5)
  2-[(2R,5Z)-2-carboxy-4-methylthiazol-5(2H)-ylidene]ethyl phosphate + 4-amino-2-methyl-5-(diphosphooxymethyl)pyrimidine + 2 H(+) = thiamine phosphate + CO2 + diphosphate [RHEA:47844]
  2-(2-carboxy-4-methylthiazol-5-yl)ethyl phosphate + 4-amino-2-methyl-5-(diphosphooxymethyl)pyrimidine + 2 H(+) = thiamine phosphate + CO2 + diphosphate [RHEA:47848]
  4-methyl-5-(2-phosphooxyethyl)-thiazole + 4-amino-2-methyl-5-(diphosphooxymethyl)pyrimidine + H(+) = thiamine phosphate + diphosphate [RHEA:22328]

Not placed at a step:
Member: phosphomethylpyrimidine synthase (EC 4.1.99.17). Genes: thiC (EFQ99_29830, A0A3S0Y199)
  5-amino-1-(5-phospho-beta-D-ribosyl)imidazole + S-adenosyl-L-methionine = 4-amino-2-methyl-5-(phosphooxymethyl)pyrimidine + CO + 5'-deoxyadenosine + formate + L-methionine + 3 H(+) [RHEA:24840]
Member: thiazole synthase (EC 2.8.1.10). Genes: thiG (EFQ99_29815, A0A432PCR9)
  [ThiS sulfur-carrier protein]-C-terminal-Gly-aminoethanethioate + 2-iminoacetate + 1-deoxy-D-xylulose 5-phosphate = [ThiS sulfur-carrier protein]-C-terminal Gly-Gly + 2-[(2R,5Z)-2-carboxy-4-methylthiazol-5(2H)-ylidene]ethyl phosphate + 2 H2O + H(+) [RHEA:26297]
Member: aminopyrimidine aminohydrolase (EC 3.5.99.2). Genes: tenA (EFQ99_03815, A0A432PTX4)
  4-amino-5-aminomethyl-2-methylpyrimidine + H2O = 4-amino-5-hydroxymethyl-2-methylpyrimidine + NH4(+) [RHEA:31799]
  thiamine + H2O = 5-(2-hydroxyethyl)-4-methylthiazole + 4-amino-5-hydroxymethyl-2-methylpyrimidine + H(+) [RHEA:17509]
Other members. Genes: thiD (EFQ99_03250, A0A3S0RD29), thiO (EFQ99_29825, A0A432PC02)
